Heme O biosynthesis in Leucobacter viscericola

Class: Porphyrin-containing compound metabolism. Proteins placed by automatic annotation (unreviewed entries).

Sub-pathway: heme O from protoheme
Step 1 of 1: heme o synthase (EC 2.5.1.141). Genes: ctaB (G7068_00775, A0A6G7XJC9)
  heme b + (2E,6E)-farnesyl diphosphate + H2O = Fe(II)-heme o + diphosphate [RHEA:28070]
